Protein translocation > chloroplast > outer envelope insertion system > chaperone (AKR2)
Avicennia marina, MapMan bin assignment (PLAZA 5.0)

Identifier: 23.1.1.1
Parent bin: Protein translocation > chloroplast > outer envelope insertion system

Genes assigned to this bin (2):
- MSTRG.27844
- MSTRG.5230
